Tryptophan metabolism - Methylomarinovum caldicuralii
KEGG pathway mcau00380
Organism: Methylomarinovum caldicuralii (Prokaryotes > Bacteria > other Gammaproteobacteria > Methylomarinovum)
The steps and any description are KEGG's general ones. This genome's genes are matched to them by orthology.
Class: Metabolism > Amino acid metabolism

Reactions:
  2-Oxoadipate => Glutaryl-CoA. 2-Oxoadipate + CoA + NAD+ <=> Glutaryl-CoA + CO2 + NADH + H+ (R01933, EC 1.2.1.-). Catalysed by dihydrolipoyl dehydrogenase: MIT9_P0994; 2-oxoglutarate dehydrogenase E2 component (dihydrolipoamide succinyltransferase): MIT9_P1276.
  Crotonoyl-CoA => (S)-3-Hydroxybutanoyl-CoA. (S)-3-Hydroxybutanoyl-CoA <=> Crotonoyl-CoA + H2O (R03026, EC 4.2.1.17). Catalysed by 3-hydroxyacyl-CoA dehydrogenase / enoyl-CoA hydratase / 3-hydroxybutyryl-CoA epimerase: MIT9_P2362.
  (S)-3-Hydroxybutanoyl-CoA => Acetoacetyl-CoA. (S)-3-Hydroxybutanoyl-CoA + NAD+ <=> Acetoacetyl-CoA + NADH + H+ (R01975, EC 1.1.1.35). Catalysed by 3-hydroxyacyl-CoA dehydrogenase / enoyl-CoA hydratase / 3-hydroxybutyryl-CoA epimerase: MIT9_P2362.
  Acetoacetyl-CoA => Acetyl-CoA. 2 Acetyl-CoA <=> CoA + Acetoacetyl-CoA (R00238, EC 2.3.1.9). Catalysed by acetyl-CoA C-acetyltransferase: MIT9_P2365.
